# Citrate cycle (TCA cycle) - Phanerochaete carnosa
KEGG pathway pco00020
Organism: Phanerochaete carnosa (Eukaryotes > Fungi > Basidiomycetes > Agaricomycetes)
The steps and any description are KEGG's general ones. This genome's genes are matched to them by orthology.
Class: Metabolism > Carbohydrate metabolism

The citrate cycle (TCA cycle, Krebs cycle) is an important aerobic pathway for the final steps of the oxidation of carbohydrates and fatty acids. The cycle starts with acetyl-CoA, the activated form of acetate, derived from glycolysis and pyruvate oxidation for carbohydrates and from beta oxidation of fatty acids. The two-carbon acetyl group in acetyl-CoA is transferred to the four-carbon compound of oxaloacetate to form the six-carbon compound of citrate. In a series of reactions two carbons in citrate are oxidized to CO2 and the reaction pathway supplies NADH for use in the oxidative phosphorylation and other metabolic processes. The pathway also supplies important precursor metabolites including 2-oxoglutarate. At the end of the cycle the remaining four-carbon part is transformed back to oxaloacetate. According to the genome sequence data, many organisms seem to lack genes for the full cycle, but contain genes for specific segments.

Citrate cycle (TCA cycle, Krebs cycle) (module M00009, complete in this genome)
(1) Acetyl-CoA + Oxaloacetate <=> Citrate. Citrate + CoA <=> Acetyl-CoA + H2O + Oxaloacetate (R00351, EC 2.3.3.1). Catalysed by citrate synthase: PHACADRAFT_171629, PHACADRAFT_173702, PHACADRAFT_251834.
(2) Citrate <=> Isocitrate. Citrate <=> cis-Aconitate + H2O (R01325, EC 4.2.1.3). Catalysed by aconitate hydratase: PHACADRAFT_165434. Then: Isocitrate <=> cis-Aconitate + H2O (R01900, EC 4.2.1.3). Catalysed by aconitate hydratase: PHACADRAFT_165434. Alternatively: Citrate <=> Isocitrate (R01324, EC 4.2.1.3). Catalysed by aconitate hydratase: PHACADRAFT_165434.
(3) Isocitrate => 2-Oxoglutarate. Isocitrate + NADP+ <=> Oxalosuccinate + NADPH + H+ (R01899, EC 1.1.1.42). Catalysed by isocitrate dehydrogenase: PHACADRAFT_254949. Then: Oxalosuccinate <=> 2-Oxoglutarate + CO2 (R00268, EC 1.1.1.42). Catalysed by isocitrate dehydrogenase: PHACADRAFT_254949. Alternatively: Isocitrate + NADP+ <=> 2-Oxoglutarate + CO2 + NADPH + H+ (R00267, EC 1.1.1.42). Catalysed by isocitrate dehydrogenase: PHACADRAFT_254949. Alternatively: Isocitrate + NAD+ <=> 2-Oxoglutarate + CO2 + NADH + H+ (R00709, EC 1.1.1.41). Catalysed by isocitrate dehydrogenase (NAD+): PHACADRAFT_113604, PHACADRAFT_170477.
(4) 2-Oxoglutarate + Enzyme N6-(lipoyl)lysine => [Dihydrolipoyllysine-residue succinyltransferase] S-succinyldihydrolipoyllysine. 2-Oxoglutarate + Thiamin diphosphate <=> 3-Carboxy-1-hydroxypropyl-ThPP + CO2 (R00621, EC 1.2.4.2). Catalysed by 2-oxoglutarate dehydrogenase E1 component: PHACADRAFT_261764. Then: 3-Carboxy-1-hydroxypropyl-ThPP + Enzyme N6-(lipoyl)lysine <=> [Dihydrolipoyllysine-residue succinyltransferase] S-succinyldihydrolipoyllysine + Thiamin diphosphate (R03316, EC 1.2.4.2). Catalysed by 2-oxoglutarate dehydrogenase E1 component: PHACADRAFT_261764. Alternatively: 2-Oxoglutarate + Enzyme N6-(lipoyl)lysine <=> [Dihydrolipoyllysine-residue succinyltransferase] S-succinyldihydrolipoyllysine + CO2 (R01700, EC 1.2.4.2). Catalysed by 2-oxoglutarate dehydrogenase E1 component: PHACADRAFT_261764.
(5) [Dihydrolipoyllysine-residue succinyltransferase] S-succinyldihydrolipoyllysine <=> Succinyl-CoA + Enzyme N6-(dihydrolipoyl)lysine. Succinyl-CoA + Enzyme N6-(dihydrolipoyl)lysine <=> CoA + [Dihydrolipoyllysine-residue succinyltransferase] S-succinyldihydrolipoyllysine (R02570, EC 2.3.1.61). Catalysed by 2-oxoglutarate dehydrogenase E2 component (dihydrolipoamide succinyltransferase): PHACADRAFT_165777.
(6) Enzyme N6-(dihydrolipoyl)lysine <=> Enzyme N6-(lipoyl)lysine. Enzyme N6-(dihydrolipoyl)lysine + NAD+ <=> Enzyme N6-(lipoyl)lysine + NADH + H+ (R07618, EC 1.8.1.4). Catalysed by dihydrolipoyl dehydrogenase: PHACADRAFT_261612.
(7) Succinyl-CoA <=> Succinate. GTP + Succinate + CoA <=> GDP + Orthophosphate + Succinyl-CoA (R00432, EC 6.2.1.4). Catalysed by succinyl-CoA synthetase alpha subunit: PHACADRAFT_180382; succinyl-CoA synthetase beta subunit: PHACADRAFT_247047. Alternatively: ITP + Succinate + CoA <=> IDP + Orthophosphate + Succinyl-CoA (R00727, EC 6.2.1.4). Catalysed by succinyl-CoA synthetase alpha subunit: PHACADRAFT_180382; succinyl-CoA synthetase beta subunit: PHACADRAFT_247047.
(8) Succinate <=> Fumarate. Quinone + Succinate <=> Hydroquinone + Fumarate (R02164, EC 1.3.5.1). Catalysed by succinate dehydrogenase (ubiquinone) flavoprotein subunit: PHACADRAFT_256884; succinate dehydrogenase (ubiquinone) iron-sulfur subunit: PHACADRAFT_259610; succinate dehydrogenase (ubiquinone) cytochrome b560 subunit: PHACADRAFT_251770; succinate dehydrogenase (ubiquinone) membrane anchor subunit: PHACADRAFT_264548.
(9) Fumarate <=> (S)-Malate. (S)-Malate <=> Fumarate + H2O (R01082, EC 4.2.1.2). Catalysed by fumarate hydratase, class II: PHACADRAFT_247163.
(10) (S)-Malate <=> Oxaloacetate. (S)-Malate + NAD+ <=> Oxaloacetate + NADH + H+ (R00342, EC 1.1.1.37). Catalysed by malate dehydrogenase: PHACADRAFT_249153, PHACADRAFT_261305.

Pyruvate oxidation, pyruvate => acetyl-CoA (module M00307, complete in this genome)
(1) Pyruvate + Thiamin diphosphate => 2-(alpha-Hydroxyethyl)thiamine diphosphate. Pyruvate + Thiamin diphosphate <=> 2-(alpha-Hydroxyethyl)thiamine diphosphate + CO2 (R00014, EC 1.2.4.1). Catalysed by pyruvate dehydrogenase E1 component subunit alpha: PHACADRAFT_255757; pyruvate dehydrogenase E1 component subunit beta: PHACADRAFT_249505.
(2) 2-(alpha-Hydroxyethyl)thiamine diphosphate + Enzyme N6-(lipoyl)lysine <=> [Dihydrolipoyllysine-residue acetyltransferase] S-acetyldihydrolipoyllysine + Thiamin diphosphate (R03270, EC 1.2.4.1). Catalysed by pyruvate dehydrogenase E1 component subunit alpha: PHACADRAFT_255757; pyruvate dehydrogenase E1 component subunit beta: PHACADRAFT_249505.
(3) [Dihydrolipoyllysine-residue acetyltransferase] S-acetyldihydrolipoyllysine <=> Acetyl-CoA + Enzyme N6-(dihydrolipoyl)lysine. Acetyl-CoA + Enzyme N6-(dihydrolipoyl)lysine <=> CoA + [Dihydrolipoyllysine-residue acetyltransferase] S-acetyldihydrolipoyllysine (R02569, EC 2.3.1.12). Catalysed by pyruvate dehydrogenase E2 component (dihydrolipoyllysine-residue acetyltransferase): PHACADRAFT_247643.
* Alternative to steps 1-3: Pyruvate => Acetyl-CoA. Pyruvate + CoA + NAD+ <=> Acetyl-CoA + CO2 + NADH + H+ (R00209, EC 1.2.1.104). Catalysed by pyruvate dehydrogenase E1 component subunit alpha: PHACADRAFT_255757; pyruvate dehydrogenase E1 component subunit beta: PHACADRAFT_249505; dihydrolipoyl dehydrogenase: PHACADRAFT_261612; pyruvate dehydrogenase E2 component (dihydrolipoyllysine-residue acetyltransferase): PHACADRAFT_247643.
(4) Enzyme N6-(dihydrolipoyl)lysine <=> Enzyme N6-(lipoyl)lysine. Reaction R07618 (PHACADRAFT_261612), as in step 6 of module M00009.

Further reactions
* Acetyl-CoA + Oxaloacetate <=> Citrate. ATP + Citrate + CoA <=> ADP + Orthophosphate + Acetyl-CoA + Oxaloacetate (R00352, EC 2.3.3.8). Catalysed by ATP citrate (pro-S)-lyase: PHACADRAFT_254162.
* Oxaloacetate => Phosphoenolpyruvate. ATP + Oxaloacetate <=> ADP + Phosphoenolpyruvate + CO2 (R00341, EC 4.1.1.49). Catalysed by phosphoenolpyruvate carboxykinase (ATP): PHACADRAFT_257564.
* Pyruvate => Oxaloacetate. ATP + Pyruvate + HCO3- <=> ADP + Orthophosphate + Oxaloacetate (R00344, EC 6.4.1.1). Catalysed by pyruvate carboxylase: PHACADRAFT_263634.

Modules complete in this genome
* Citrate cycle, first carbon oxidation, oxaloacetate => 2-oxoglutarate (M00010)
* Citrate cycle, second carbon oxidation, 2-oxoglutarate => oxaloacetate (M00011)
* Gluconeogenesis, oxaloacetate => fructose-6P (M00003)
* Citrate cycle (TCA cycle, Krebs cycle) (M00009)
* Pyruvate oxidation, pyruvate => acetyl-CoA (M00307)
